A KEGG organism pathway
Organism: Lactococcus protaetiae (Prokaryotes > Bacteria > Bacilli > Lactococcus)
The steps and any description are KEGG's general ones. This genome's genes are matched to them by orthology.

## Reaction sequence 1
(1) alpha-D-Galactose => alpha-D-Galactose 1-phosphate. ATP + alpha-D-Galactose <=> ADP + alpha-D-Galactose 1-phosphate (R01092, EC 2.7.1.6). Catalysed by galactokinase: FLP15_00500.
(2) alpha-D-Galactose 1-phosphate <=> UDP-alpha-D-galactose. UDP-glucose + alpha-D-Galactose 1-phosphate <=> D-Glucose 1-phosphate + UDP-alpha-D-galactose (R00955, EC 2.7.7.12). Catalysed by UDPglucose--hexose-1-phosphate uridylyltransferase: galT (FLP15_00495).

## Reaction sequence 2 (genes listed for only part of it)
(1) D-Fructose 6-phosphate => D-Glucosamine 6-phosphate. L-Glutamine + D-Fructose 6-phosphate <=> L-Glutamate + D-Glucosamine 6-phosphate (R00768, EC 2.6.1.16). Catalysed by glutamine---fructose-6-phosphate transaminase (isomerizing): glmS (FLP15_09455).
(2) D-Glucosamine 6-phosphate <=> alpha-D-Glucosamine 1-phosphate. Reaction R02060. No gene is listed for this step.
(3) alpha-D-Glucosamine 1-phosphate => N-Acetyl-alpha-D-glucosamine 1-phosphate. Acetyl-CoA + alpha-D-Glucosamine 1-phosphate <=> CoA + N-Acetyl-alpha-D-glucosamine 1-phosphate (R05332, EC 2.3.1.157). Catalysed by bifunctional UDP-N-acetylglucosamine pyrophosphorylase / glucosamine-1-phosphate N-acetyltransferase: glmU (FLP15_12600).
(4) N-Acetyl-alpha-D-glucosamine 1-phosphate => UDP-N-acetyl-alpha-D-glucosamine. UTP + N-Acetyl-alpha-D-glucosamine 1-phosphate <=> Diphosphate + UDP-N-acetyl-alpha-D-glucosamine (R00416, EC 2.7.7.23). Catalysed by bifunctional UDP-N-acetylglucosamine pyrophosphorylase / glucosamine-1-phosphate N-acetyltransferase: glmU.
(5) UDP-N-acetyl-alpha-D-glucosamine => UDP-N-acetyl-3-(1-carboxyvinyl)-D-glucosamine. Phosphoenolpyruvate + UDP-N-acetyl-alpha-D-glucosamine <=> UDP-N-acetyl-3-(1-carboxyvinyl)-D-glucosamine + Orthophosphate (R00660, EC 2.5.1.7). Catalysed by UDP-N-acetylglucosamine 1-carboxyvinyltransferase: FLP15_04455.
(6) UDP-N-acetyl-3-(1-carboxyvinyl)-D-glucosamine => UDP-N-acetylmuramate. UDP-N-acetylmuramate + NAD+ <=> UDP-N-acetyl-3-(1-carboxyvinyl)-D-glucosamine + NADH + H+ (R03191, EC 1.3.1.98). Catalysed by UDP-N-acetylmuramate dehydrogenase: murB (FLP15_08960). Alternatively: UDP-N-acetylmuramate + NADP+ <=> UDP-N-acetyl-3-(1-carboxyvinyl)-D-glucosamine + NADPH + H+ (R03192, EC 1.3.1.98). Catalysed by UDP-N-acetylmuramate dehydrogenase: murB.

## Reaction sequence 3 (genes listed for only part of it)
(1) alpha-D-Glucose => alpha-D-Glucose 6-phosphate. ATP + alpha-D-Glucose <=> ADP + alpha-D-Glucose 6-phosphate (R01786, EC 2.7.1.2). Catalysed by glucokinase: FLP15_00695.
(2) alpha-D-Glucose 6-phosphate <=> D-Glucose 1-phosphate. Reaction R00959. No gene is listed for this step.
(3) D-Glucose 1-phosphate <=> UDP-glucose. UTP + D-Glucose 1-phosphate <=> Diphosphate + UDP-glucose (R00289, EC 2.7.7.9). Catalysed by UTP--glucose-1-phosphate uridylyltransferase: galU (FLP15_08155).

## Further reactions
UDP-glucuronate => UDP-D-xylose. UDP-glucuronate <=> UDP-D-xylose + CO2 (R01384, EC 4.1.1.35). Catalysed by UDP-glucuronate decarboxylase: FLP15_03945.
D-Fructose 6-phosphate <=> D-Mannose 6-phosphate. D-Mannose 6-phosphate <=> D-Fructose 6-phosphate (R00772, EC 5.3.1.8). Catalysed by mannose-6-phosphate isomerase: manA (FLP15_06725).
UDP-glucose <=> UDP-alpha-D-galactose (R00291, EC 5.1.3.2). Catalysed by UDP-glucose 4-epimerase: galE (FLP15_00490), FLP15_06935.
D-Glucosamine 6-phosphate => D-Fructose 6-phosphate. D-Glucosamine 6-phosphate + H2O <=> D-Fructose 6-phosphate + Ammonia (R00765, EC 3.5.99.6). Catalysed by glucosamine-6-phosphate deaminase: FLP15_01355, FLP15_10880.
N-Acetyl-D-glucosamine 6-phosphate => D-Glucosamine 6-phosphate. N-Acetyl-D-glucosamine 6-phosphate + H2O <=> D-Glucosamine 6-phosphate + Acetate (R02059, EC 3.5.1.25). Catalysed by N-acetylglucosamine-6-phosphate deacetylase: nagA (FLP15_08175).
N-Acetyl-D-glucosamine => N-Acetyl-D-glucosamine 6-phosphate. Protein N(pi)-phospho-L-histidine + N-Acetyl-D-glucosamine <=> Protein histidine + N-Acetyl-D-glucosamine 6-phosphate (R05199, EC 2.7.1.193). Catalysed by sugar PTS system EIIA component: FLP15_05045.
Chitobiose => N-Acetyl-D-glucosamine. Chitobiose + H2O <=> 2 N-Acetyl-D-glucosamine (R00022, EC 3.2.1.52). Catalysed by beta-N-acetylhexosaminidase: FLP15_05215; hexosaminidase: FLP15_07385.
N-Acetylmuramic acid 6-phosphate <=> N-Acetyl-D-glucosamine 6-phosphate. (R)-Lactate + N-Acetyl-D-glucosamine 6-phosphate <=> N-Acetylmuramic acid 6-phosphate + H2O (R08555, EC 4.2.1.126). Catalysed by N-acetylmuramic acid 6-phosphate etherase: murQ (FLP15_11710).
N-Acetylmuramate => N-Acetylmuramic acid 6-phosphate. N-Acetylmuramate + Protein N(pi)-phospho-L-histidine <=> N-Acetylmuramic acid 6-phosphate + Protein histidine (R08559, EC 2.7.1.192). Catalysed by sugar PTS system EIIA component: FLP15_05045.
alpha-D-Glucose 6-phosphate <=> beta-D-Fructose 6-phosphate (R02740, EC 5.3.1.9). Catalysed by glucose-6-phosphate isomerase: FLP15_01510.
alpha-D-Glucose 6-phosphate <=> D-Fructose 6-phosphate (R13199, EC 5.3.1.9). Catalysed by glucose-6-phosphate isomerase: FLP15_01510.
D-Glucose 1-phosphate <=> ADP-glucose. ATP + D-Glucose 1-phosphate <=> Diphosphate + ADP-glucose (R00948, EC 2.7.7.27). Catalysed by glucose-1-phosphate adenylyltransferase: FLP15_06265, glgD (FLP15_06270).
1,4-beta-D-Xylan => D-Xylose. D-Xylose + 1,4-beta-D-Xylan <=> 1,4-beta-D-Xylan + H2O (R01433, EC 3.2.1.37). Catalysed by xylan 1,4-beta-xylosidase: FLP15_07995.
D-Mannose => D-Mannose 6-phosphate. Protein N(pi)-phospho-L-histidine + D-Mannose <=> Protein histidine + D-Mannose 6-phosphate (R02630, EC 2.7.1.191). Catalysed by mannose PTS system EIIAB component: manX (FLP15_11465); mannose PTS system EIIC component: FLP15_11470; mannose PTS system EIID component: FLP15_11475.
D-Glucose => alpha-D-Glucose 6-phosphate. Protein N(pi)-phospho-L-histidine + D-Glucose <=> Protein histidine + alpha-D-Glucose 6-phosphate (R02738, EC 2.7.1.199). Catalysed by sugar PTS system EIIA component: FLP15_05045.
N-Acetyl-D-galactosamine => N-Acetyl-D-galactosamine 6-phosphate. N-Acetyl-D-galactosamine + Protein N(pi)-phospho-L-histidine <=> N-Acetyl-D-galactosamine 6-phosphate + Protein histidine (R08366, EC 2.7.1.-). Catalysed by N-acetylgalactosamine PTS system EIIA component: FLP15_01360.
D-Galactosamine => D-Galactosamine 6-phosphate. D-Galactosamine + Protein N(pi)-phospho-L-histidine <=> D-Galactosamine 6-phosphate + Protein histidine (R08367, EC 2.7.1.-). Catalysed by N-acetylgalactosamine PTS system EIIA component: FLP15_01360; galactosamine PTS system EIIB component: agaB (FLP15_01375).

Name of this pathway: Amino sugar and nucleotide sugar metabolism - Lactococcus protaetiae
KEGG pathway lack00520
Class: Metabolism > Glycan biosynthesis and metabolism

## Modules complete in this genome
UDP-Gal biosynthesis, Gal => UDP-Gal (M00554)
